Organism: Chryseolinea soli. Proteins placed by automatic annotation (unreviewed entries).

Sub-pathway: 1,4-dihydroxy-2-naphthoate from chorismate
Step 2 of 7: 2-succinyl-5-enolpyruvyl-6-hydroxy-3-cyclohexene-1-carboxylic-acid synthase (EC 2.2.1.9). Genes: menD (D4L85_27900, A0A385SWU3)
  isochorismate + 2-oxoglutarate + H(+) = 5-enolpyruvoyl-6-hydroxy-2-succinyl-cyclohex-3-ene-1-carboxylate + CO2 [RHEA:25593]
Step 6 of 7: 1,4-dihydroxy-2-naphthoyl-CoA synthase (EC 4.1.3.36). Genes: menB (D4L85_27905, A0A385SV33)
  2-succinylbenzoyl-CoA + H(+) = 1,4-dihydroxy-2-naphthoyl-CoA + H2O [RHEA:26562]

Pathway: 1,4-dihydroxy-2-naphthoate biosynthesis (quinol/quinone metabolism) in Chryseolinea soli.
